Lipid A biosynthesis in Frederiksenia canicola HPA 21

Genome GCF_011455495.1 (Gammaproteobacteria); 9 of 9 orthologous groups present.

- LpxA, Acyl-[acyl carrier protein]--UDP-N-acetylglucosamine O-acyltransferase (COG1043; EC 2.3.1.129): A4G17_RS06815 (WP_123956319.1, 264 aa)
- LpxC, UDP-3-O-acyl-N-acetylglucosamine deacetylase (COG0774; EC 3.5.1.108): A4G17_RS00340 (WP_123955614.1, 306 aa)
- LpxD, UDP-3-O-[3-hydroxymyristoyl] glucosamine N-acyltransferase (COG1044; EC 2.3.1.191): A4G17_RS06805 (WP_123956320.1, 342 aa)
- LpxB, Lipid A disaccharide synthetase (COG0763; EC 2.4.1.182): A4G17_RS04495 (WP_123957258.1, 394 aa)
- LpxK, Tetraacyldisaccharide-1-P 4'-kinase (Lipid A 4'-kinase) (COG1663; EC 2.7.1.130): A4G17_RS04740 (WP_123957215.1, 332 aa)
- KdsA, 3-deoxy-D-manno-octulosonic acid (KDO) 8-phosphate synthase (COG2877; EC 2.5.1.55): A4G17_RS00010 (WP_123955673.1, 283 aa)
- KdsB, CMP-2-keto-3-deoxyoctulosonic acid synthetase (COG1212; EC 2.7.7.38): A4G17_RS09620 (WP_123955805.1, 252 aa)
- KdtA, 3-deoxy-D-manno-octulosonic-acid transferase (COG1519; EC 2.4.99.12;EC 2.4.99.13): A4G17_RS09860 (WP_123955761.1, 424 aa)
- LpxP, Palmitoleoyl-ACP: Kdo2-lipid-IV acyltransferase (COG1560; EC 2.3.1.242): A4G17_RS00300 (WP_123955619.1, 316 aa), A4G17_RS06625 (WP_123956356.1, 310 aa)
